# Eucgr.B03605 targets (part 2 of 3)

Organism: Eucalyptus grandis
Source: PlantRegMap
Method: promoter scan with the factor's binding motif, no further support

Genes with the motif in their promoter, continued:
Eucgr.E00526, Eucgr.E00527, Eucgr.E00529, Eucgr.E00532, Eucgr.E00536, Eucgr.E00539, Eucgr.E00540, Eucgr.E00550, Eucgr.E00552, Eucgr.E00554, Eucgr.E00570, Eucgr.E00572, Eucgr.E00595, Eucgr.E00626, Eucgr.E00630, Eucgr.E00636, Eucgr.E00642, Eucgr.E00645, Eucgr.E00646, Eucgr.E00650, Eucgr.E00655, Eucgr.E00706, Eucgr.E00782, Eucgr.E00783, Eucgr.E00785,
Eucgr.E00818, Eucgr.E00820, Eucgr.E00832, Eucgr.E00853, Eucgr.E00854, Eucgr.E00859, Eucgr.E00870, Eucgr.E00877, Eucgr.E00882, Eucgr.E00888, Eucgr.E00979, Eucgr.E00996, Eucgr.E00998, Eucgr.E01003, Eucgr.E01025, Eucgr.E01030, Eucgr.E01036, Eucgr.E01038, Eucgr.E01051, Eucgr.E01055, Eucgr.E01075, Eucgr.E01084, Eucgr.E01087, Eucgr.E01095, Eucgr.E01099,
Eucgr.E01100, Eucgr.E01106, Eucgr.E01114, Eucgr.E01129, Eucgr.E01132, Eucgr.E01138, Eucgr.E01144, Eucgr.E01151, Eucgr.E01172, Eucgr.E01174, Eucgr.E01176, Eucgr.E01178, Eucgr.E01180, Eucgr.E01184, Eucgr.E01185, Eucgr.E01187, Eucgr.E01190, Eucgr.E01199, Eucgr.E01201, Eucgr.E01202, Eucgr.E01205, Eucgr.E01206, Eucgr.E01208, Eucgr.E01243, Eucgr.E01246,
Eucgr.E01247, Eucgr.E01262, Eucgr.E01263, Eucgr.E01289, Eucgr.E01322, Eucgr.E01326, Eucgr.E01328, Eucgr.E01335, Eucgr.E01337, Eucgr.E01340, Eucgr.E01341, Eucgr.E01342, Eucgr.E01346, Eucgr.E01348, Eucgr.E01349, Eucgr.E01357, Eucgr.E01365, Eucgr.E01413, Eucgr.E01414, Eucgr.E01417, Eucgr.E01423, Eucgr.E01441, Eucgr.E01444, Eucgr.E01476, Eucgr.E01483,
Eucgr.E01497, Eucgr.E01533, Eucgr.E01538, Eucgr.E01545, Eucgr.E01546, Eucgr.E01549, Eucgr.E01551, Eucgr.E01578, Eucgr.E01579, Eucgr.E01580, Eucgr.E01589, Eucgr.E01593, Eucgr.E01612, Eucgr.E01613, Eucgr.E01634, Eucgr.E01652, Eucgr.E01659, Eucgr.E01678, Eucgr.E01695, Eucgr.E01703, Eucgr.E01704, Eucgr.E01706, Eucgr.E01707, Eucgr.E01709, Eucgr.E01713,
Eucgr.E01726, Eucgr.E01754, Eucgr.E01773, Eucgr.E01806, Eucgr.E01870, Eucgr.E01894, Eucgr.E01900, Eucgr.E01901, Eucgr.E01902, Eucgr.E01903, Eucgr.E01904, Eucgr.E01907, Eucgr.E01911, Eucgr.E01917, Eucgr.E01924, Eucgr.E01926, Eucgr.E01964, Eucgr.E01970, Eucgr.E01982, Eucgr.E01983, Eucgr.E01990, Eucgr.E01998, Eucgr.E02010, Eucgr.E02024, Eucgr.E02046,
Eucgr.E02047, Eucgr.E02052, Eucgr.E02057, Eucgr.E02060, Eucgr.E02061, Eucgr.E02072, Eucgr.E02074, Eucgr.E02075, Eucgr.E02080, Eucgr.E02081, Eucgr.E02128, Eucgr.E02147, Eucgr.E02154, Eucgr.E02173, Eucgr.E02205, Eucgr.E02239, Eucgr.E02291, Eucgr.E02329, Eucgr.E02330, Eucgr.E02357, Eucgr.E02360, Eucgr.E02385, Eucgr.E02387, Eucgr.E02394, Eucgr.E02397,
Eucgr.E02413, Eucgr.E02414, Eucgr.E02417, Eucgr.E02430, Eucgr.E02431, Eucgr.E02433, Eucgr.E02434, Eucgr.E02454, Eucgr.E02466, Eucgr.E02467, Eucgr.E02469, Eucgr.E02470, Eucgr.E02475, Eucgr.E02478, Eucgr.E02481, Eucgr.E02484, Eucgr.E02491, Eucgr.E02492, Eucgr.E02496, Eucgr.E02498, Eucgr.E02507, Eucgr.E02528, Eucgr.E02548, Eucgr.E02550, Eucgr.E02551,
Eucgr.E02566, Eucgr.E02575, Eucgr.E02579, Eucgr.E02627, Eucgr.E02665, Eucgr.E02673, Eucgr.E02674, Eucgr.E02757, Eucgr.E02762, Eucgr.E02765, Eucgr.E02787, Eucgr.E02789, Eucgr.E02797, Eucgr.E02846, Eucgr.E02848, Eucgr.E02852, Eucgr.E02853, Eucgr.E02889, Eucgr.E02898, Eucgr.E02909, Eucgr.E02911, Eucgr.E02934, Eucgr.E02936, Eucgr.E02952, Eucgr.E02954,
Eucgr.E02986, Eucgr.E03022, Eucgr.E03044, Eucgr.E03071, Eucgr.E03075, Eucgr.E03092, Eucgr.E03114, Eucgr.E03153, Eucgr.E03165, Eucgr.E03166, Eucgr.E03241, Eucgr.E03242, Eucgr.E03244, Eucgr.E03253, Eucgr.E03258, Eucgr.E03265, Eucgr.E03276, Eucgr.E03283, Eucgr.E03287, Eucgr.E03294, Eucgr.E03298, Eucgr.E03304, Eucgr.E03305, Eucgr.E03308, Eucgr.E03310,
Eucgr.E03316, Eucgr.E03339, Eucgr.E03340, Eucgr.E03347, Eucgr.E03348, Eucgr.E03350, Eucgr.E03352, Eucgr.E03354, Eucgr.E03355, Eucgr.E03363, Eucgr.E03411, Eucgr.E03417, Eucgr.E03418, Eucgr.E03421, Eucgr.E03437, Eucgr.E03439, Eucgr.E03441, Eucgr.E03448, Eucgr.E03462, Eucgr.E03468, Eucgr.E03472, Eucgr.E03494, Eucgr.E03516, Eucgr.E03594, Eucgr.E03595,
Eucgr.E03596, Eucgr.E03611, Eucgr.E03613, Eucgr.E03618, Eucgr.E03619, Eucgr.E03620, Eucgr.E03621, Eucgr.E03636, Eucgr.E03649, Eucgr.E03668, Eucgr.E03680, Eucgr.E03740, Eucgr.E03789, Eucgr.E03818, Eucgr.E03836, Eucgr.E03839, Eucgr.E03848, Eucgr.E03850, Eucgr.E03851, Eucgr.E03854, Eucgr.E03855, Eucgr.E03856, Eucgr.E03858, Eucgr.E03859, Eucgr.E03882,
Eucgr.E03887, Eucgr.E03908, Eucgr.E03909, Eucgr.E03919, Eucgr.E03920, Eucgr.E03921, Eucgr.E03923, Eucgr.E03924, Eucgr.E03926, Eucgr.E03928, Eucgr.E03930, Eucgr.E03931, Eucgr.E03934, Eucgr.E03940, Eucgr.E03949, Eucgr.E03951, Eucgr.E03952, Eucgr.E03956, Eucgr.E03984, Eucgr.E03985, Eucgr.E04000, Eucgr.E04006, Eucgr.E04011, Eucgr.E04012, Eucgr.E04014,
Eucgr.E04015, Eucgr.E04016, Eucgr.E04023, Eucgr.E04055, Eucgr.E04058, Eucgr.E04059, Eucgr.E04062, Eucgr.E04063, Eucgr.E04075, Eucgr.E04079, Eucgr.E04107, Eucgr.E04113, Eucgr.E04118, Eucgr.E04156, Eucgr.E04175, Eucgr.E04191, Eucgr.E04230, Eucgr.E04247, Eucgr.E04248, Eucgr.E04250, Eucgr.E04268, Eucgr.E04316, Eucgr.E04317, Eucgr.E04328, Eucgr.E04338,
Eucgr.E04362, Eucgr.F00038, Eucgr.F00049, Eucgr.F00082, Eucgr.F00083, Eucgr.F00102, Eucgr.F00103, Eucgr.F00122, Eucgr.F00130, Eucgr.F00132, Eucgr.F00133, Eucgr.F00134, Eucgr.F00150, Eucgr.F00153, Eucgr.F00168, Eucgr.F00179, Eucgr.F00182, Eucgr.F00189, Eucgr.F00191, Eucgr.F00199, Eucgr.F00200, Eucgr.F00205, Eucgr.F00223, Eucgr.F00237, Eucgr.F00252,
Eucgr.F00306, Eucgr.F00330, Eucgr.F00331, Eucgr.F00371, Eucgr.F00376, Eucgr.F00377, Eucgr.F00383, Eucgr.F00391, Eucgr.F00404, Eucgr.F00405, Eucgr.F00412, Eucgr.F00417, Eucgr.F00421, Eucgr.F00422, Eucgr.F00427, Eucgr.F00428, Eucgr.F00436, Eucgr.F00440, Eucgr.F00445, Eucgr.F00464, Eucgr.F00467, Eucgr.F00484, Eucgr.F00490, Eucgr.F00494, Eucgr.F00523,
Eucgr.F00555, Eucgr.F00625, Eucgr.F00626, Eucgr.F00635, Eucgr.F00645, Eucgr.F00658, Eucgr.F00710, Eucgr.F00713, Eucgr.F00717, Eucgr.F00718, Eucgr.F00721, Eucgr.F00737, Eucgr.F00743, Eucgr.F00750, Eucgr.F00755, Eucgr.F00758, Eucgr.F00766, Eucgr.F00771, Eucgr.F00808, Eucgr.F00816, Eucgr.F00839, Eucgr.F00902, Eucgr.F00913, Eucgr.F00926, Eucgr.F00951,
Eucgr.F00962, Eucgr.F00965, Eucgr.F00974, Eucgr.F00987, Eucgr.F01000, Eucgr.F01005, Eucgr.F01042, Eucgr.F01050, Eucgr.F01063, Eucgr.F01073, Eucgr.F01074, Eucgr.F01088, Eucgr.F01092, Eucgr.F01129, Eucgr.F01130, Eucgr.F01153, Eucgr.F01154, Eucgr.F01160, Eucgr.F01163, Eucgr.F01164, Eucgr.F01176, Eucgr.F01180, Eucgr.F01183, Eucgr.F01184, Eucgr.F01185,
Eucgr.F01192, Eucgr.F01195, Eucgr.F01200, Eucgr.F01210, Eucgr.F01225, Eucgr.F01229, Eucgr.F01244, Eucgr.F01248, Eucgr.F01299, Eucgr.F01300, Eucgr.F01350, Eucgr.F01362, Eucgr.F01367, Eucgr.F01368, Eucgr.F01370, Eucgr.F01374, Eucgr.F01414, Eucgr.F01442, Eucgr.F01472, Eucgr.F01475, Eucgr.F01476, Eucgr.F01479, Eucgr.F01491, Eucgr.F01532, Eucgr.F01540,
Eucgr.F01547, Eucgr.F01559, Eucgr.F01562, Eucgr.F01570, Eucgr.F01571, Eucgr.F01578, Eucgr.F01593, Eucgr.F01598, Eucgr.F01599, Eucgr.F01612, Eucgr.F01613, Eucgr.F01615, Eucgr.F01619, Eucgr.F01622, Eucgr.F01628, Eucgr.F01632, Eucgr.F01640, Eucgr.F01641, Eucgr.F01644, Eucgr.F01645, Eucgr.F01662, Eucgr.F01664, Eucgr.F01674, Eucgr.F01693, Eucgr.F01698,
Eucgr.F01700, Eucgr.F01707, Eucgr.F01709, Eucgr.F01715, Eucgr.F01731, Eucgr.F01732, Eucgr.F01755, Eucgr.F01769, Eucgr.F01772, Eucgr.F01781, Eucgr.F01783, Eucgr.F01785, Eucgr.F01788, Eucgr.F01792, Eucgr.F01800, Eucgr.F01803, Eucgr.F01814, Eucgr.F01818, Eucgr.F01825, Eucgr.F01846, Eucgr.F01853, Eucgr.F01910, Eucgr.F01963, Eucgr.F01974, Eucgr.F01977,
Eucgr.F01983, Eucgr.F01992, Eucgr.F02007, Eucgr.F02016, Eucgr.F02026, Eucgr.F02031, Eucgr.F02036, Eucgr.F02044, Eucgr.F02045, Eucgr.F02046, Eucgr.F02060, Eucgr.F02073, Eucgr.F02110, Eucgr.F02134, Eucgr.F02136, Eucgr.F02139, Eucgr.F02140, Eucgr.F02148, Eucgr.F02158, Eucgr.F02159, Eucgr.F02160, Eucgr.F02161, Eucgr.F02169, Eucgr.F02170, Eucgr.F02181,
Eucgr.F02197, Eucgr.F02203, Eucgr.F02212, Eucgr.F02216, Eucgr.F02232, Eucgr.F02239, Eucgr.F02242, Eucgr.F02258, Eucgr.F02265, Eucgr.F02270, Eucgr.F02271, Eucgr.F02274, Eucgr.F02276, Eucgr.F02295, Eucgr.F02296, Eucgr.F02298, Eucgr.F02306, Eucgr.F02310, Eucgr.F02335, Eucgr.F02357, Eucgr.F02368, Eucgr.F02382, Eucgr.F02385, Eucgr.F02403, Eucgr.F02438,
Eucgr.F02441, Eucgr.F02442, Eucgr.F02444, Eucgr.F02479, Eucgr.F02494, Eucgr.F02519, Eucgr.F02555, Eucgr.F02572, Eucgr.F02573, Eucgr.F02577, Eucgr.F02579, Eucgr.F02582, Eucgr.F02583, Eucgr.F02584, Eucgr.F02604, Eucgr.F02610, Eucgr.F02612, Eucgr.F02633, Eucgr.F02635, Eucgr.F02636, Eucgr.F02644, Eucgr.F02659, Eucgr.F02661, Eucgr.F02674, Eucgr.F02675,
Eucgr.F02676, Eucgr.F02682, Eucgr.F02692, Eucgr.F02696, Eucgr.F02707, Eucgr.F02708, Eucgr.F02713, Eucgr.F02718, Eucgr.F02720, Eucgr.F02735, Eucgr.F02743, Eucgr.F02752, Eucgr.F02760, Eucgr.F02761, Eucgr.F02763, Eucgr.F02767, Eucgr.F02768, Eucgr.F02792, Eucgr.F02799, Eucgr.F02800, Eucgr.F02803, Eucgr.F02806, Eucgr.F02832, Eucgr.F02854, Eucgr.F02855,
Eucgr.F02862, Eucgr.F02867, Eucgr.F02871, Eucgr.F02875, Eucgr.F02902, Eucgr.F02946, Eucgr.F02950, Eucgr.F02966, Eucgr.F02968, Eucgr.F02969, Eucgr.F02988, Eucgr.F02996, Eucgr.F02997, Eucgr.F03004, Eucgr.F03008, Eucgr.F03020, Eucgr.F03028, Eucgr.F03034, Eucgr.F03038, Eucgr.F03039, Eucgr.F03041, Eucgr.F03051, Eucgr.F03053, Eucgr.F03060, Eucgr.F03061,
Eucgr.F03062, Eucgr.F03063, Eucgr.F03076, Eucgr.F03084, Eucgr.F03086, Eucgr.F03089, Eucgr.F03100, Eucgr.F03123, Eucgr.F03126, Eucgr.F03141, Eucgr.F03162, Eucgr.F03163, Eucgr.F03165, Eucgr.F03171, Eucgr.F03181, Eucgr.F03183, Eucgr.F03184, Eucgr.F03185, Eucgr.F03194, Eucgr.F03224, Eucgr.F03229, Eucgr.F03232, Eucgr.F03249, Eucgr.F03273, Eucgr.F03286,
Eucgr.F03302, Eucgr.F03329, Eucgr.F03356, Eucgr.F03364, Eucgr.F03385, Eucgr.F03392, Eucgr.F03415, Eucgr.F03416, Eucgr.F03424, Eucgr.F03431, Eucgr.F03460, Eucgr.F03482, Eucgr.F03506, Eucgr.F03508, Eucgr.F03512, Eucgr.F03531, Eucgr.F03532, Eucgr.F03541, Eucgr.F03542, Eucgr.F03545, Eucgr.F03548, Eucgr.F03553, Eucgr.F03572, Eucgr.F03575, Eucgr.F03583,
Eucgr.F03597, Eucgr.F03614, Eucgr.F03621, Eucgr.F03633, Eucgr.F03636, Eucgr.F03637, Eucgr.F03643, Eucgr.F03646, Eucgr.F03659, Eucgr.F03671, Eucgr.F03672, Eucgr.F03673, Eucgr.F03678, Eucgr.F03685, Eucgr.F03689, Eucgr.F03698, Eucgr.F03705, Eucgr.F03706, Eucgr.F03709, Eucgr.F03712, Eucgr.F03713, Eucgr.F03731, Eucgr.F03737, Eucgr.F03743, Eucgr.F03748,
Eucgr.F03753, Eucgr.F03759, Eucgr.F03766, Eucgr.F03771, Eucgr.F03772, Eucgr.F03773, Eucgr.F03791, Eucgr.F03793, Eucgr.F03798, Eucgr.F03800, Eucgr.F03805, Eucgr.F03814, Eucgr.F03823, Eucgr.F03826, Eucgr.F03832, Eucgr.F03840, Eucgr.F03843, Eucgr.F03868, Eucgr.F03879, Eucgr.F03895, Eucgr.F03908, Eucgr.F03916, Eucgr.F03922, Eucgr.F03944, Eucgr.F03948,
Eucgr.F03949, Eucgr.F03954, Eucgr.F03956, Eucgr.F03958, Eucgr.F03960, Eucgr.F03963, Eucgr.F03972, Eucgr.F03976, Eucgr.F03980, Eucgr.F03986, Eucgr.F03987, Eucgr.F03988, Eucgr.F04020, Eucgr.F04022, Eucgr.F04031, Eucgr.F04035, Eucgr.F04061, Eucgr.F04065, Eucgr.F04074, Eucgr.F04075, Eucgr.F04086, Eucgr.F04089, Eucgr.F04095, Eucgr.F04096, Eucgr.F04097,
Eucgr.F04100, Eucgr.F04107, Eucgr.F04110, Eucgr.F04113, Eucgr.F04121, Eucgr.F04135, Eucgr.F04136, Eucgr.F04137, Eucgr.F04138, Eucgr.F04152, Eucgr.F04163, Eucgr.F04169, Eucgr.F04189, Eucgr.F04204, Eucgr.F04214, Eucgr.F04230, Eucgr.F04238, Eucgr.F04257, Eucgr.F04277, Eucgr.F04289, Eucgr.F04303, Eucgr.F04312, Eucgr.F04327, Eucgr.F04328, Eucgr.F04372,
Eucgr.F04373, Eucgr.F04377, Eucgr.F04380, Eucgr.F04386, Eucgr.F04397, Eucgr.F04403, Eucgr.F04404, Eucgr.F04405, Eucgr.F04419, Eucgr.F04428, Eucgr.F04455, Eucgr.F04456, Eucgr.F04457, Eucgr.F04462, Eucgr.F04466, Eucgr.F04468, Eucgr.F04469, Eucgr.F04480, Eucgr.F04482, Eucgr.F04485, Eucgr.F04488, Eucgr.G00016, Eucgr.G00019, Eucgr.G00036, Eucgr.G00045,
Eucgr.G00052, Eucgr.G00053, Eucgr.G00074, Eucgr.G00079, Eucgr.G00080, Eucgr.G00081, Eucgr.G00082, Eucgr.G00084, Eucgr.G00126, Eucgr.G00130, Eucgr.G00137, Eucgr.G00150, Eucgr.G00180, Eucgr.G00245, Eucgr.G00268, Eucgr.G00313, Eucgr.G00316, Eucgr.G00337, Eucgr.G00347, Eucgr.G00349, Eucgr.G00352, Eucgr.G00358, Eucgr.G00363, Eucgr.G00401, Eucgr.G00402,
Eucgr.G00410, Eucgr.G00429, Eucgr.G00435, Eucgr.G00443, Eucgr.G00446, Eucgr.G00447, Eucgr.G00449, Eucgr.G00454, Eucgr.G00474, Eucgr.G00508, Eucgr.G00513, Eucgr.G00518, Eucgr.G00519, Eucgr.G00520, Eucgr.G00522, Eucgr.G00546, Eucgr.G00548, Eucgr.G00552, Eucgr.G00555, Eucgr.G00556, Eucgr.G00575, Eucgr.G00608, Eucgr.G00610, Eucgr.G00615, Eucgr.G00629,
Eucgr.G00633, Eucgr.G00635, Eucgr.G00636, Eucgr.G00648, Eucgr.G00655, Eucgr.G00656, Eucgr.G00672, Eucgr.G00674, Eucgr.G00702, Eucgr.G00710, Eucgr.G00716, Eucgr.G00729, Eucgr.G00759, Eucgr.G00770, Eucgr.G00774, Eucgr.G00804, Eucgr.G00809, Eucgr.G00836, Eucgr.G00838, Eucgr.G00845, Eucgr.G00847, Eucgr.G00853, Eucgr.G00854, Eucgr.G00873, Eucgr.G00889,
Eucgr.G00890, Eucgr.G00898, Eucgr.G00900, Eucgr.G00982, Eucgr.G00990, Eucgr.G00992, Eucgr.G00993, Eucgr.G01031, Eucgr.G01038, Eucgr.G01045, Eucgr.G01111, Eucgr.G01119, Eucgr.G01121, Eucgr.G01122, Eucgr.G01125, Eucgr.G01135, Eucgr.G01176, Eucgr.G01186, Eucgr.G01187, Eucgr.G01190, Eucgr.G01209, Eucgr.G01238, Eucgr.G01240, Eucgr.G01247, Eucgr.G01255,
Eucgr.G01268, Eucgr.G01271, Eucgr.G01292, Eucgr.G01308, Eucgr.G01323, Eucgr.G01324, Eucgr.G01343, Eucgr.G01344, Eucgr.G01348, Eucgr.G01349, Eucgr.G01365, Eucgr.G01368, Eucgr.G01407, Eucgr.G01429, Eucgr.G01432, Eucgr.G01434, Eucgr.G01435, Eucgr.G01452, Eucgr.G01462, Eucgr.G01464, Eucgr.G01465, Eucgr.G01498, Eucgr.G01504, Eucgr.G01525, Eucgr.G01534,
Eucgr.G01593, Eucgr.G01610, Eucgr.G01640, Eucgr.G01646, Eucgr.G01659, Eucgr.G01678, Eucgr.G01682, Eucgr.G01706, Eucgr.G01707, Eucgr.G01718, Eucgr.G01719, Eucgr.G01741, Eucgr.G01743, Eucgr.G01749, Eucgr.G01752, Eucgr.G01753, Eucgr.G01765, Eucgr.G01766, Eucgr.G01770, Eucgr.G01791, Eucgr.G01802, Eucgr.G01803, Eucgr.G01808, Eucgr.G01812, Eucgr.G01815,
Eucgr.G01835, Eucgr.G01839, Eucgr.G01875, Eucgr.G01917, Eucgr.G01920, Eucgr.G01923, Eucgr.G01929, Eucgr.G01933, Eucgr.G01944, Eucgr.G01957, Eucgr.G01968, Eucgr.G01976, Eucgr.G01979, Eucgr.G01982, Eucgr.G01983, Eucgr.G01988, Eucgr.G01999, Eucgr.G02000, Eucgr.G02006, Eucgr.G02011, Eucgr.G02041, Eucgr.G02049, Eucgr.G02064, Eucgr.G02078, Eucgr.G02081,
Eucgr.G02082, Eucgr.G02094, Eucgr.G02097, Eucgr.G02107, Eucgr.G02112, Eucgr.G02118, Eucgr.G02132, Eucgr.G02133, Eucgr.G02139, Eucgr.G02160, Eucgr.G02169, Eucgr.G02179, Eucgr.G02184, Eucgr.G02189, Eucgr.G02196, Eucgr.G02199, Eucgr.G02200, Eucgr.G02204, Eucgr.G02230, Eucgr.G02235, Eucgr.G02303, Eucgr.G02312, Eucgr.G02326, Eucgr.G02332, Eucgr.G02339,
Eucgr.G02340, Eucgr.G02342, Eucgr.G02345, Eucgr.G02350, Eucgr.G02357, Eucgr.G02358, Eucgr.G02379, Eucgr.G02395, Eucgr.G02401, Eucgr.G02415, Eucgr.G02421, Eucgr.G02432, Eucgr.G02434, Eucgr.G02437, Eucgr.G02441, Eucgr.G02443, Eucgr.G02451, Eucgr.G02453, Eucgr.G02454, Eucgr.G02457, Eucgr.G02459, Eucgr.G02467, Eucgr.G02471, Eucgr.G02473, Eucgr.G02474,
Eucgr.G02475, Eucgr.G02480, Eucgr.G02491, Eucgr.G02505, Eucgr.G02511, Eucgr.G02513, Eucgr.G02521, Eucgr.G02524, Eucgr.G02544, Eucgr.G02545, Eucgr.G02555, Eucgr.G02567, Eucgr.G02577, Eucgr.G02578, Eucgr.G02583, Eucgr.G02591, Eucgr.G02607, Eucgr.G02623, Eucgr.G02629, Eucgr.G02638, Eucgr.G02641, Eucgr.G02642, Eucgr.G02650, Eucgr.G02657, Eucgr.G02661,
Eucgr.G02665, Eucgr.G02666, Eucgr.G02678, Eucgr.G02679, Eucgr.G02683, Eucgr.G02689, Eucgr.G02697, Eucgr.G02698, Eucgr.G02699, Eucgr.G02713, Eucgr.G02714, Eucgr.G02720, Eucgr.G02724, Eucgr.G02725, Eucgr.G02729, Eucgr.G02732, Eucgr.G02736, Eucgr.G02749, Eucgr.G02754, Eucgr.G02758, Eucgr.G02773, Eucgr.G02774, Eucgr.G02802, Eucgr.G02813, Eucgr.G02832,
Eucgr.G02866, Eucgr.G02867, Eucgr.G02868, Eucgr.G02870, Eucgr.G02875, Eucgr.G02879, Eucgr.G02881, Eucgr.G02886, Eucgr.G02893, Eucgr.G02906, Eucgr.G02908, Eucgr.G02917, Eucgr.G02918, Eucgr.G02919, Eucgr.G02941, Eucgr.G02966, Eucgr.G02969, Eucgr.G02974, Eucgr.G02994, Eucgr.G03001, Eucgr.G03003, Eucgr.G03020, Eucgr.G03026, Eucgr.G03032, Eucgr.G03035,
Eucgr.G03036, Eucgr.G03061, Eucgr.G03063, Eucgr.G03090, Eucgr.G03092, Eucgr.G03107, Eucgr.G03122, Eucgr.G03125, Eucgr.G03129, Eucgr.G03131, Eucgr.G03172, Eucgr.G03183, Eucgr.G03190, Eucgr.G03191, Eucgr.G03192, Eucgr.G03196, Eucgr.G03197, Eucgr.G03204, Eucgr.G03208, Eucgr.G03210, Eucgr.G03226, Eucgr.G03234, Eucgr.G03239, Eucgr.G03250, Eucgr.G03254,
Eucgr.G03259, Eucgr.G03264, Eucgr.G03277, Eucgr.G03278, Eucgr.G03282, Eucgr.G03301, Eucgr.G03320, Eucgr.G03321, Eucgr.G03325, Eucgr.G03353, Eucgr.G03359, Eucgr.G03362, Eucgr.G03386, Eucgr.G03389, Eucgr.G03390, Eucgr.G03400, Eucgr.H00009, Eucgr.H00023, Eucgr.H00025, Eucgr.H00027, Eucgr.H00038, Eucgr.H00039, Eucgr.H00041, Eucgr.H00045, Eucgr.H00046,
Eucgr.H00056, Eucgr.H00073, Eucgr.H00078, Eucgr.H00087, Eucgr.H00089, Eucgr.H00100, Eucgr.H00105, Eucgr.H00106, Eucgr.H00117, Eucgr.H00123, Eucgr.H00126, Eucgr.H00128, Eucgr.H00137, Eucgr.H00138, Eucgr.H00146, Eucgr.H00160, Eucgr.H00162, Eucgr.H00163, Eucgr.H00177, Eucgr.H00183, Eucgr.H00192, Eucgr.H00214, Eucgr.H00222, Eucgr.H00223, Eucgr.H00233,
Eucgr.H00240, Eucgr.H00257, Eucgr.H00259, Eucgr.H00287, Eucgr.H00288, Eucgr.H00292, Eucgr.H00303, Eucgr.H00337, Eucgr.H00340, Eucgr.H00360, Eucgr.H00374, Eucgr.H00389, Eucgr.H00390, Eucgr.H00404, Eucgr.H00412, Eucgr.H00413, Eucgr.H00431, Eucgr.H00438, Eucgr.H00450, Eucgr.H00464, Eucgr.H00466, Eucgr.H00467, Eucgr.H00474, Eucgr.H00479, Eucgr.H00483,
Eucgr.H00489, Eucgr.H00498, Eucgr.H00501, Eucgr.H00506, Eucgr.H00507, Eucgr.H00531, Eucgr.H00534, Eucgr.H00538, Eucgr.H00551, Eucgr.H00554, Eucgr.H00556, Eucgr.H00557, Eucgr.H00563, Eucgr.H00568, Eucgr.H00570, Eucgr.H00581, Eucgr.H00589, Eucgr.H00591, Eucgr.H00592, Eucgr.H00600, Eucgr.H00606, Eucgr.H00611, Eucgr.H00613, Eucgr.H00618, Eucgr.H00620,
Eucgr.H00622, Eucgr.H00668, Eucgr.H00670, Eucgr.H00689, Eucgr.H00722, Eucgr.H00739, Eucgr.H00749, Eucgr.H00752, Eucgr.H00754, Eucgr.H00755, Eucgr.H00766, Eucgr.H00789, Eucgr.H00795, Eucgr.H00801, Eucgr.H00805, Eucgr.H00809, Eucgr.H00814, Eucgr.H00819, Eucgr.H00824, Eucgr.H00846, Eucgr.H00849, Eucgr.H00854, Eucgr.H00865, Eucgr.H00871, Eucgr.H00875,
Eucgr.H00886, Eucgr.H00887, Eucgr.H00892, Eucgr.H00906, Eucgr.H00912, Eucgr.H00928, Eucgr.H00932, Eucgr.H00939, Eucgr.H00953, Eucgr.H00957, Eucgr.H00960, Eucgr.H00965, Eucgr.H00993, Eucgr.H00995, Eucgr.H00999, Eucgr.H01005, Eucgr.H01012, Eucgr.H01014, Eucgr.H01022, Eucgr.H01051, Eucgr.H01055, Eucgr.H01069, Eucgr.H01082, Eucgr.H01087, Eucgr.H01100,
Eucgr.H01109, Eucgr.H01117, Eucgr.H01119, Eucgr.H01122, Eucgr.H01123, Eucgr.H01125, Eucgr.H01127, Eucgr.H01131, Eucgr.H01133, Eucgr.H01134, Eucgr.H01138, Eucgr.H01140, Eucgr.H01141, Eucgr.H01143, Eucgr.H01144, Eucgr.H01145, Eucgr.H01146, Eucgr.H01148, Eucgr.H01181, Eucgr.H01195, Eucgr.H01196, Eucgr.H01204, Eucgr.H01212, Eucgr.H01234, Eucgr.H01258,
Eucgr.H01260, Eucgr.H01264, Eucgr.H01265, Eucgr.H01267, Eucgr.H01270, Eucgr.H01279, Eucgr.H01281, Eucgr.H01299, Eucgr.H01304, Eucgr.H01317, Eucgr.H01346, Eucgr.H01356, Eucgr.H01357, Eucgr.H01389, Eucgr.H01410, Eucgr.H01412, Eucgr.H01417, Eucgr.H01420, Eucgr.H01428, Eucgr.H01431, Eucgr.H01436, Eucgr.H01446, Eucgr.H01463, Eucgr.H01469, Eucgr.H01481,
Eucgr.H01489, Eucgr.H01497, Eucgr.H01511, Eucgr.H01512, Eucgr.H01513, Eucgr.H01514, Eucgr.H01518, Eucgr.H01519, Eucgr.H01520, Eucgr.H01524, Eucgr.H01534, Eucgr.H01542, Eucgr.H01544, Eucgr.H01547, Eucgr.H01562, Eucgr.H01569, Eucgr.H01581, Eucgr.H01588, Eucgr.H01598, Eucgr.H01603, Eucgr.H01605, Eucgr.H01608, Eucgr.H01609, Eucgr.H01610, Eucgr.H01613,
Eucgr.H01628, Eucgr.H01661, Eucgr.H01664, Eucgr.H01683, Eucgr.H01687, Eucgr.H01690, Eucgr.H01692, Eucgr.H01695, Eucgr.H01701, Eucgr.H01702, Eucgr.H01706, Eucgr.H01711, Eucgr.H01728, Eucgr.H01730, Eucgr.H01736, Eucgr.H01742, Eucgr.H01748, Eucgr.H01774, Eucgr.H01783, Eucgr.H01784, Eucgr.H01860, Eucgr.H01866, Eucgr.H01868, Eucgr.H01871, Eucgr.H01921,
Eucgr.H01922, Eucgr.H01935, Eucgr.H01946, Eucgr.H01949, Eucgr.H01953, Eucgr.H02035, Eucgr.H02074, Eucgr.H02079, Eucgr.H02081, Eucgr.H02089, Eucgr.H02092, Eucgr.H02095, Eucgr.H02102, Eucgr.H02116, Eucgr.H02177, Eucgr.H02213, Eucgr.H02218, Eucgr.H02219, Eucgr.H02251, Eucgr.H02256, Eucgr.H02267, Eucgr.H02268, Eucgr.H02271, Eucgr.H02296, Eucgr.H02297,
Eucgr.H02302, Eucgr.H02305, Eucgr.H02313, Eucgr.H02317, Eucgr.H02318, Eucgr.H02323, Eucgr.H02337, Eucgr.H02343, Eucgr.H02345, Eucgr.H02400, Eucgr.H02409, Eucgr.H02436, Eucgr.H02438, Eucgr.H02449, Eucgr.H02450, Eucgr.H02452, Eucgr.H02470, Eucgr.H02473, Eucgr.H02474, Eucgr.H02481, Eucgr.H02484, Eucgr.H02485, Eucgr.H02486, Eucgr.H02489, Eucgr.H02492,
Eucgr.H02495, Eucgr.H02498, Eucgr.H02499, Eucgr.H02500, Eucgr.H02501, Eucgr.H02503, Eucgr.H02512, Eucgr.H02514, Eucgr.H02515, Eucgr.H02516, Eucgr.H02543, Eucgr.H02545, Eucgr.H02546, Eucgr.H02548, Eucgr.H02549, Eucgr.H02550, Eucgr.H02561, Eucgr.H02591, Eucgr.H02599, Eucgr.H02608, Eucgr.H02619, Eucgr.H02627, Eucgr.H02633, Eucgr.H02636, Eucgr.H02639,
Eucgr.H02642, Eucgr.H02645, Eucgr.H02646, Eucgr.H02648, Eucgr.H02674, Eucgr.H02680, Eucgr.H02697, Eucgr.H02702, Eucgr.H02715, Eucgr.H02737, Eucgr.H02744, Eucgr.H02748, Eucgr.H02752, Eucgr.H02758, Eucgr.H02770, Eucgr.H02774, Eucgr.H02781, Eucgr.H02785, Eucgr.H02788, Eucgr.H02823, Eucgr.H02894, Eucgr.H02900, Eucgr.H02906, Eucgr.H02913, Eucgr.H02915,
Eucgr.H02917, Eucgr.H02923, Eucgr.H02929, Eucgr.H02931, Eucgr.H02934, Eucgr.H02939, Eucgr.H02967, Eucgr.H02976, Eucgr.H03013, Eucgr.H03014, Eucgr.H03018, Eucgr.H03031, Eucgr.H03041, Eucgr.H03048, Eucgr.H03052, Eucgr.H03057, Eucgr.H03058, Eucgr.H03080, Eucgr.H03105, Eucgr.H03118, Eucgr.H03138, Eucgr.H03150, Eucgr.H03157, Eucgr.H03182, Eucgr.H03187
